Siroheme biosynthesis in Paenirhodobacter hankyongi

Class: Porphyrin-containing compound metabolism. Proteins placed by automatic annotation (unreviewed entries).

Other members. Genes: cobA (DYS74_10500, A0A421BPH9)
